1-deoxy-D-xylulose 5-phosphate biosynthesis in Deferribacter desulfuricans SSM1

Class: Metabolic intermediate biosynthesis. Proteins placed by automatic annotation (unreviewed entries).

Sub-pathway: 1-deoxy-D-xylulose 5-phosphate from D-glyceraldehyde 3-phosphate and pyruvate
Step 1 of 1: 1-deoxy-D-xylulose-5-phosphate synthase (EC 2.2.1.7). Genes: dxs (DEFDS_0944, D3PCU3)
  D-glyceraldehyde 3-phosphate + pyruvate + H(+) = 1-deoxy-D-xylulose 5-phosphate + CO2 [RHEA:12605]
